MapMan bin: Chromatin organisation > DNA methylation > ROS1-mediated DNA demethylation > ROS1-recruitment complex > methylation reader component MBD7
Species: Chenopodium quinoa
Database: MapMan bin assignment (MapMan store resource 546)
Identifier: 12.5.3.2.1
Parent bin: Chromatin organisation > DNA methylation > ROS1-mediated DNA demethylation > ROS1-recruitment complex

Genes assigned to this bin (2):
- aur62001835-ra
- aur62009623-ra
